L-valine biosynthesis in Sphingobacterium detergens

Class: Amino-acid biosynthesis. Proteins placed by automatic annotation (unreviewed entries).

Sub-pathway: L-valine from pyruvate
Step 1 of 4: acetolactate synthase (EC 2.2.1.6). Genes: DFQ12_3461 (A0A420AY30), DFQ12_3462 (A0A420AY49)
  2 pyruvate + H(+) = (2S)-2-acetolactate + CO2 [RHEA:25249]
Step 2 of 4: ketol-acid reductoisomerase (NADP(+)) (EC 1.1.1.86); ketol-acid reductoisomerase [NAD(P)(+)] (EC 1.1.1.383). Genes: ilvC (DFQ12_3464, A0A420AY88)
  (2R)-2,3-dihydroxy-3-methylbutanoate + NADP(+) = (2S)-2-acetolactate + NADPH + H(+) [RHEA:22068]
  (2R,3R)-2,3-dihydroxy-3-methylpentanoate + NADP(+) = (S)-2-ethyl-2-hydroxy-3-oxobutanoate + NADPH + H(+) [RHEA:13493]
Step 3 of 4: dihydroxy-acid dehydratase (EC 4.2.1.9). Genes: ilvD (DFQ12_3460, A0A420AXW1)
  (2R)-2,3-dihydroxy-3-methylbutanoate = 3-methyl-2-oxobutanoate + H2O [RHEA:24809]
  (2R,3R)-2,3-dihydroxy-3-methylpentanoate = (S)-3-methyl-2-oxopentanoate + H2O [RHEA:27694]
Step 4 of 4: branched-chain-amino-acid transaminase (EC 2.6.1.42). Genes: DFQ12_3375 (A0A420AXL5), ilvE (DFQ12_3459, A0A420AY22)
  L-valine + 2-oxoglutarate = 3-methyl-2-oxobutanoate + L-glutamate [RHEA:24813]
  L-leucine + 2-oxoglutarate = 4-methyl-2-oxopentanoate + L-glutamate [RHEA:18321]
  L-isoleucine + 2-oxoglutarate = (S)-3-methyl-2-oxopentanoate + L-glutamate [RHEA:24801]
